GMP biosynthesis in Cladophialophora carrionii

Class: Purine metabolism. Proteins placed by automatic annotation (unreviewed entries).

Sub-pathway: GMP from XMP (L-Gln route)
Step 1 of 1: GMP synthase (glutamine-hydrolyzing) (EC 6.3.5.2). Genes: GUA1 (CLCR_05720, A0A1C1C7J4)
  XMP + L-glutamine + ATP + H2O = GMP + L-glutamate + AMP + diphosphate + 2 H(+) [RHEA:11680]
